# Predicted complex CLK2-GPALPP1-SRSF12
Organism: Homo sapiens
Complex Portal accession: CPX-23121

Components:
- CLK2 (Dual specificity protein kinase CLK2, UniProt P49760)
- GPALPP1 (GPALPP motifs-containing protein 1, UniProt Q8IXQ4)
- SRSF12 (Serine/arginine-rich splicing factor 12, UniProt Q8WXF0)

hu.MAP: huMAP3_02684.1
Evidence: machine learning method evidence used in automatic assertion (ECO:0008004)